One subsystem of AGORA2 Dorea formicigenerans ERR1204069, a genome-scale metabolic model of Dorea formicigenerans ERR1204069, version 2.01: 18 reactions and 4 genes.

1. Hydrolysis of L-alanyl-L-aspartate, EC 3.4.11.23
   L-alanyl-L-aspartate + H2O ⇌ L-alanine + L-aspartate  (cytosol)
   Genes: (ERR1204069.contigs.RAST.CDS.617 or ERR1204069.contigs.RAST.CDS.528) or ERR1204069.contigs.RAST.CDS.2005 or ERR1204069.contigs.RAST.CDS.1668

2. Hydrolysis of L-alanyl-L-glutamine, EC 3.4.11.23
   L-alanyl-L-glutamine + H2O ⇌ L-alanine + L-glutamine  (cytosol)
   Genes: (ERR1204069.contigs.RAST.CDS.617 or ERR1204069.contigs.RAST.CDS.528) or ERR1204069.contigs.RAST.CDS.2005 or ERR1204069.contigs.RAST.CDS.1668

3. Hydrolysis of L-alanyl-L-glutamate, EC 3.4.11.23
   L-alanyl-L-glutamate + H2O ⇌ L-alanine + L-glutamate  (cytosol)
   Genes: (ERR1204069.contigs.RAST.CDS.617 or ERR1204069.contigs.RAST.CDS.528) or ERR1204069.contigs.RAST.CDS.2005 or ERR1204069.contigs.RAST.CDS.1668

4. Hydrolysis of L-alanylglycine, EC 3.4.11.23
   L-alanylglycine + H2O ⇌ L-alanine + Glycine  (cytosol)
   Genes: (ERR1204069.contigs.RAST.CDS.617 or ERR1204069.contigs.RAST.CDS.528) or ERR1204069.contigs.RAST.CDS.2005 or ERR1204069.contigs.RAST.CDS.1668

5. Hydrolysis of L-alanyl-L-histidine, EC 3.4.11.23
   L-alanyl-L-histidine + H2O ⇌ L-alanine + L-histidine  (cytosol)
   Genes: (ERR1204069.contigs.RAST.CDS.528 or ERR1204069.contigs.RAST.CDS.617) or ERR1204069.contigs.RAST.CDS.2005 or ERR1204069.contigs.RAST.CDS.1668

6. Hydrolysis of L-alanyl-L-leucine, EC 3.4.11.23
   L-alanyl-L-leucine + H2O ⇌ L-alanine + L-leucine  (cytosol)
   Genes: (ERR1204069.contigs.RAST.CDS.528 or ERR1204069.contigs.RAST.CDS.617) or ERR1204069.contigs.RAST.CDS.2005 or ERR1204069.contigs.RAST.CDS.1668

7. Hydrolysis of L-alanyl-L-threonine, EC 3.4.11.23
   L-alanyl-L-threonine + H2O ⇌ L-alanine + L-threonine  (cytosol)
   Genes: (ERR1204069.contigs.RAST.CDS.528 or ERR1204069.contigs.RAST.CDS.617) or ERR1204069.contigs.RAST.CDS.2005 or ERR1204069.contigs.RAST.CDS.1668

8. Hydrolysis of L-methionyl-L-alanine, EC 3.4.11.23
   H2O + L-methionyl-L-alanine ⇌ L-alanine + L-methionine  (cytosol)
   Genes: (ERR1204069.contigs.RAST.CDS.617 or ERR1204069.contigs.RAST.CDS.528) or ERR1204069.contigs.RAST.CDS.2005 or ERR1204069.contigs.RAST.CDS.1668

9. Hydrolysis of Glycyl-L-methionine, EC 3.4.11.23
   Glycyl-L-methionine + H2O ⇌ Glycine + L-methionine  (cytosol)
   Genes: (ERR1204069.contigs.RAST.CDS.528 or ERR1204069.contigs.RAST.CDS.617) or ERR1204069.contigs.RAST.CDS.2005 or ERR1204069.contigs.RAST.CDS.1668

10. Hydrolysis of Glycyl-L-asparagine, EC 3.4.11.23
   Glycyl-L-asparagine + H2O ⇌ L-asparagine + Glycine  (cytosol)
   Genes: (ERR1204069.contigs.RAST.CDS.617 or ERR1204069.contigs.RAST.CDS.528) or ERR1204069.contigs.RAST.CDS.2005 or ERR1204069.contigs.RAST.CDS.1668

11. Hydrolysis of Glycyl-L-aspartate, EC 3.4.11.23
   Glycyl-L-aspartate + H2O ⇌ L-aspartate + Glycine  (cytosol)
   Genes: (ERR1204069.contigs.RAST.CDS.617 or ERR1204069.contigs.RAST.CDS.528) or ERR1204069.contigs.RAST.CDS.2005 or ERR1204069.contigs.RAST.CDS.1668

12. Hydrolysis of Glycyl-L-glutamine, EC 3.4.11.23
   Glycyl-L-glutamine + H2O ⇌ L-glutamine + Glycine  (cytosol)
   Genes: (ERR1204069.contigs.RAST.CDS.528 or ERR1204069.contigs.RAST.CDS.617) or ERR1204069.contigs.RAST.CDS.2005 or ERR1204069.contigs.RAST.CDS.1668

13. Hydrolysis of Glycyl-L-glutamate, EC 3.4.11.23
   Glycyl-L-glutamate + H2O ⇌ L-glutamate + Glycine  (cytosol)
   Genes: (ERR1204069.contigs.RAST.CDS.617 or ERR1204069.contigs.RAST.CDS.528) or ERR1204069.contigs.RAST.CDS.2005 or ERR1204069.contigs.RAST.CDS.1668

14. Hydrolysis of Glycylleucine, EC 3.4.11.2
   Glycylleucine + H2O ⇌ Glycine + L-leucine  (cytosol)
   Genes: (ERR1204069.contigs.RAST.CDS.617 or ERR1204069.contigs.RAST.CDS.528) or ERR1204069.contigs.RAST.CDS.2005 or ERR1204069.contigs.RAST.CDS.1668

15. Hydrolysis of Glycylphenylalanine, EC 3.4.11.2
   Glycylphenylalanine + H2O ⇌ Glycine + L-phenylalanine  (cytosol)
   Genes: (ERR1204069.contigs.RAST.CDS.617 or ERR1204069.contigs.RAST.CDS.528) or ERR1204069.contigs.RAST.CDS.2005 or ERR1204069.contigs.RAST.CDS.1668

16. Hydrolysis of Prolylglycine, EC 3.4.13.18
   Glycylproline + H2O ⇌ Glycine + L-proline  (cytosol)
   Genes: (ERR1204069.contigs.RAST.CDS.528 or ERR1204069.contigs.RAST.CDS.617) or ERR1204069.contigs.RAST.CDS.2005 or ERR1204069.contigs.RAST.CDS.1668

17. Hydrolysis of Glycyl-L-tyrosine, EC 3.4.11.23
   Glycyl-L-tyrosine + H2O ⇌ Glycine + L-tyrosine  (cytosol)
   Genes: (ERR1204069.contigs.RAST.CDS.528 or ERR1204069.contigs.RAST.CDS.617) or ERR1204069.contigs.RAST.CDS.2005 or ERR1204069.contigs.RAST.CDS.1668

18. Gly-Cys aminopeptidase
   Gly-Cys + H2O → L-cysteine + Glycine  (cytosol)
   Genes: (ERR1204069.contigs.RAST.CDS.528 or ERR1204069.contigs.RAST.CDS.617) or ERR1204069.contigs.RAST.CDS.2005 or ERR1204069.contigs.RAST.CDS.1668

Subsystem: Peptide metabolism